Organism: Alectoria fallacina. Proteins placed by automatic annotation (unreviewed entries).

Sub-pathway: dehydro-D-arabinono-1,4-lactone from D-arabinose
Step 2 of 2: D-arabinono-1,4-lactone oxidase (EC 1.1.3.37). Genes: ALO1 (ALECFALPRED_000963, A0A8H3F4D4)
  D-arabinono-1,4-lactone + O2 = dehydro-D-arabinono-1,4-lactone + H2O2 + H(+) [RHEA:23756]

Pathway: D-erythroascorbate biosynthesis (cofactor biosynthesis) in Alectoria fallacina.
